Organism: Blastomyces percursus. Proteins placed by automatic annotation (unreviewed entries).

Member: 4-hydroxybenzoate polyprenyltransferase (EC 2.5.1.39). Genes: ACJ73_01514 (A0A1J9QF41)
  an all-trans-polyprenyl diphosphate + 4-hydroxybenzoate = a 4-hydroxy-3-(all-trans-polyprenyl)benzoate + diphosphate [RHEA:44504]

Pathway: terpenoid biosynthesis (secondary metabolite biosynthesis) in Blastomyces percursus.
